Organism: Homo sapiens

Components:
1. PLCH1 (1-phosphatidylinositol 4,5-bisphosphate phosphodiesterase eta-1, UniProt Q4KWH8)
2. C6orf141 (Uncharacterized protein C6orf141, UniProt Q5SZD1)
3. E2F7 (Transcription factor E2F7, UniProt Q96AV8)
4. SMG5 (Nonsense-mediated mRNA decay factor SMG5, UniProt Q9UPR3)

hu.MAP: huMAP3_13149.1
Evidence: machine learning method evidence used in automatic assertion (ECO:0008004)

Complex: Predicted complex C6orf141-E2F7-PLCH1-SMG5
Complex Portal accession: CPX-24807